MapMan bin: Protein homeostasis > proteolysis > metallopeptidase activities > FtsH endopeptidase activities > FtsH plastidial protease complexes
Species: Solanum tuberosum
Database: MapMan bin assignment (Mercator4 v7, UniTato)
Identifier: 19.3.6.13.2
Parent bin: Protein homeostasis > proteolysis > metallopeptidase activities > FtsH endopeptidase activities
Child terms with annotated genes: 19 > 3 > 6 > 13 > 2 > 1 (3); Protein homeostasis > proteolysis > metallopeptidase activities > FtsH endopeptidase activities > FtsH plastidial protease complexes > component *(FtsH7/9) (1)

19 > 3 > 6 > 13 > 2 > 1 (3):
Soltu.DM.07G021150, Soltu.DM.04G037460, Soltu.DM.02G021370

Protein homeostasis > proteolysis > metallopeptidase activities > FtsH endopeptidase activities > FtsH plastidial protease complexes > component *(FtsH7/9) (1):
- Soltu.DM.06G003280
